L-lysine biosynthesis via DAP pathway in Franconibacter pulveris

Class: Amino-acid biosynthesis. Proteins placed by automatic annotation (unreviewed entries).

Sub-pathway: (S)-tetrahydrodipicolinate from L-aspartate
Step 1 of 4: aspartate kinase (EC 2.7.2.4). Genes: ACH50_01035 (A0A0J8VKN2), ACH50_04085 (A0A0J8VU78)
  L-aspartate + ATP = 4-phospho-L-aspartate + ADP [RHEA:23776]
Step 1 of 4: aspartate kinase (EC 2.7.2.4); homoserine dehydrogenase (EC 1.1.1.3). Genes: thrA (ACH50_08060, A0A0J8VQH9)
  L-aspartate + ATP = 4-phospho-L-aspartate + ADP [RHEA:23776]
  L-homoserine + NAD(+) = L-aspartate 4-semialdehyde + NADH + H(+) [RHEA:15757]
  L-homoserine + NADP(+) = L-aspartate 4-semialdehyde + NADPH + H(+) [RHEA:15761]
Step 1 of 4: aspartate kinase (EC 2.7.2.4); homoserine dehydrogenase (EC 1.1.1.3). Genes: metL (ACH50_06595, A0A0J8VRL3)
  L-aspartate + ATP = 4-phospho-L-aspartate + ADP [RHEA:23776]
  L-homoserine + NADP(+) = L-aspartate 4-semialdehyde + NADPH + H(+) [RHEA:15761]
  L-homoserine + NAD(+) = L-aspartate 4-semialdehyde + NADH + H(+) [RHEA:15757]
Step 2 of 4: aspartate-semialdehyde dehydrogenase (EC 1.2.1.11). Genes: asd (ACH50_21665, A0A0J8VGR5)
  L-aspartate 4-semialdehyde + phosphate + NADP(+) = 4-phospho-L-aspartate + NADPH + H(+) [RHEA:24284]
Step 3 of 4: 4-hydroxy-tetrahydrodipicolinate synthase (EC 4.3.3.7). Genes: dapA (ACH50_18605, A0A0J8VJC8)
  L-aspartate 4-semialdehyde + pyruvate = (2S,4S)-4-hydroxy-2,3,4,5-tetrahydrodipicolinate + H2O + H(+) [RHEA:34171]
Step 4 of 4: 4-hydroxy-tetrahydrodipicolinate reductase (EC 1.17.1.8). Genes: dapB (ACH50_07945, A0A0J8VQG2)
  (S)-2,3,4,5-tetrahydrodipicolinate + NAD(+) + H2O = (2S,4S)-4-hydroxy-2,3,4,5-tetrahydrodipicolinate + NADH + H(+) [RHEA:35323]
  (S)-2,3,4,5-tetrahydrodipicolinate + NADP(+) + H2O = (2S,4S)-4-hydroxy-2,3,4,5-tetrahydrodipicolinate + NADPH + H(+) [RHEA:35331]

Sub-pathway: LL-2,6-diaminopimelate from (S)-tetrahydrodipicolinate (succinylase route)
Step 1 of 3: 2,3,4,5-tetrahydropyridine-2,6-dicarboxylate N-succinyltransferase (EC 2.3.1.117). Genes: dapD (ACH50_07330, A0A0J8YC12)
  (S)-2,3,4,5-tetrahydrodipicolinate + succinyl-CoA + H2O = (S)-2-succinylamino-6-oxoheptanedioate + CoA [RHEA:17325]
Step 2 of 3: succinyldiaminopimelate transaminase (EC 2.6.1.17); acetylornithine transaminase (EC 2.6.1.11). Genes: argD (ACH50_21970, A0A0J8VJP6), argD (ACH50_14120, A0A0J8Y8X3)
  N-succinyl-(2S,6S)-2,6-diaminopimelate + 2-oxoglutarate = (S)-2-succinylamino-6-oxoheptanedioate + L-glutamate [RHEA:11960]
  N(2)-acetyl-L-ornithine + 2-oxoglutarate = N-acetyl-L-glutamate 5-semialdehyde + L-glutamate [RHEA:18049]
Step 3 of 3: succinyl-diaminopimelate desuccinylase (EC 3.5.1.18). Genes: dapE (ACH50_18570, A0A0J8Y798)
  N-succinyl-(2S,6S)-2,6-diaminopimelate + H2O = (2S,6S)-2,6-diaminopimelate + succinate [RHEA:22608]

Sub-pathway: DL-2,6-diaminopimelate from LL-2,6-diaminopimelate
Step 1 of 1: diaminopimelate epimerase (EC 5.1.1.7). Genes: dapF (ACH50_20260, A0A0J8VH96)
  (2S,6S)-2,6-diaminopimelate = meso-2,6-diaminopimelate [RHEA:15393]

Sub-pathway: L-lysine from DL-2,6-diaminopimelate
Step 1 of 1: diaminopimelate decarboxylase (EC 4.1.1.20). Genes: lysA (ACH50_10070, A0A0J8VLY7)
  meso-2,6-diaminopimelate + H(+) = L-lysine + CO2 [RHEA:15101]
